Organism: Aquamicrobium defluvii. Proteins placed by automatic annotation (unreviewed entries).

Other members. Genes: DES43_1239 (A0A4R6YCC6)

Pathway: urate degradation (purine metabolism) in Aquamicrobium defluvii.
